Cysteine and methionine metabolism - Leuconostoc kimchii
KEGG pathway lki00270
Organism: Leuconostoc kimchii (Prokaryotes > Bacteria > Bacilli > Leuconostoc)
Derived from the reference map by orthology, which does not show that the pathway is active here.
Only part of this genome's gene assignments is listed here.
Class: Metabolism > Amino acid metabolism

Cysteine biosynthesis, serine => cysteine (module M00021, complete in this genome):
Step 1: L-Serine <=> O-Acetyl-L-serine. L-Serine + Acetyl-CoA <=> O-Acetyl-L-serine + CoA (R00586, EC 2.3.1.30). Catalysed by serine O-acetyltransferase: LKI_03405.
Step 2: O-Acetyl-L-serine + Hydrogen sulfide => L-Cysteine. O-Acetyl-L-serine + Hydrogen sulfide <=> L-Cysteine + Acetate (R00897, EC 2.5.1.47). Catalysed by cysteine synthase: LKI_03395.

Methionine biosynthesis, aspartate => homoserine => methionine (module M00017, partly present):
Step 1: L-Aspartate => 4-Phospho-L-aspartate. ATP + L-Aspartate <=> ADP + 4-Phospho-L-aspartate (R00480, EC 2.7.2.4). Catalysed by aspartate kinase: LKI_09890.
Step 2: 4-Phospho-L-aspartate => L-Aspartate 4-semialdehyde. L-Aspartate 4-semialdehyde + Orthophosphate + NADP+ <=> 4-Phospho-L-aspartate + NADPH + H+ (R02291, EC 1.2.1.11). Catalysed by aspartate-semialdehyde dehydrogenase: LKI_04220.
Step 3: L-Aspartate 4-semialdehyde <=> L-Homoserine. L-Homoserine + NAD+ <=> L-Aspartate 4-semialdehyde + NADH + H+ (R01773, EC 1.1.1.3). Catalysed by homoserine dehydrogenase: LKI_09900. Alternatively: L-Homoserine + NADP+ <=> L-Aspartate 4-semialdehyde + NADPH + H+ (R01775, EC 1.1.1.3). Catalysed by homoserine dehydrogenase: LKI_09900.
Step 4: L-Homoserine <=> O-Succinyl-L-homoserine. Succinyl-CoA + L-Homoserine <=> CoA + O-Succinyl-L-homoserine (R01777, EC 2.3.1.46). Catalysed by homoserine O-succinyltransferase/O-acetyltransferase: LKI_07095.
Step 5: O-Succinyl-L-homoserine => L-Cystathionine. O-Succinyl-L-homoserine + L-Cysteine <=> L-Cystathionine + Succinate (R03260, EC 2.5.1.48). Catalysed by cystathionine gamma-synthase: LKI_07100.
Step 6: From the product of step 3: L-Homoserine => O-Phospho-L-homoserine. ATP + L-Homoserine <=> ADP + O-Phospho-L-homoserine (R01771, EC 2.7.1.39). Catalysed by homoserine kinase: LKI_09895.
Step 7: O-Phospho-L-homoserine => L-Cystathionine. Reaction R13363.
Step 8: L-Cystathionine => L-Homocysteine. Reaction R01286.
Step 9: L-Homocysteine => L-Methionine. 5-Methyltetrahydropteroyltri-L-glutamate + L-Homocysteine <=> Tetrahydropteroyltri-L-glutamate + L-Methionine (R04405, EC 2.1.1.14). Catalysed by 5-methyltetrahydropteroyltriglutamate--homocysteine methyltransferase: LKI_02220.

Cysteine biosynthesis, methionine => cysteine (module M00609, partly present):
Step 1: L-Methionine => S-Adenosyl-L-methionine. Orthophosphate + Diphosphate + S-Adenosyl-L-methionine <=> ATP + L-Methionine + H2O (R00177, EC 2.5.1.6). Catalysed by S-adenosylmethionine synthetase: LKI_07665.
Step 2: S-Adenosyl-L-methionine => S-Adenosyl-L-homocysteine. Reaction R10404.
Step 3: S-Adenosyl-L-homocysteine => S-Ribosyl-L-homocysteine. S-Adenosyl-L-homocysteine + H2O <=> S-Ribosyl-L-homocysteine + Adenine (R00194, EC 3.2.2.9). Catalysed by adenosylhomocysteine nucleosidase: LKI_08970.
Step 4: S-Ribosyl-L-homocysteine => L-Homocysteine. S-Ribosyl-L-homocysteine <=> (S)-4,5-Dihydroxypentane-2,3-dione + L-Homocysteine (R01291, EC 4.4.1.21). Catalysed by S-ribosylhomocysteine lyase: LKI_07115.
Step 5: L-Homocysteine => L-Cystathionine. Reaction R10305.
Step 6: L-Cystathionine <=> L-Cysteine. Reaction R01001.

Further reactions:
- 5'-Methylthioadenosine => 5-Methylthio-D-ribose. 5'-Methylthioadenosine + H2O <=> Adenine + 5-Methylthio-D-ribose (R01401, EC 3.2.2.9). Catalysed by adenosylhomocysteine nucleosidase: LKI_08970.
- 4-Methylthio-2-oxobutanoic acid <=> L-Methionine. L-Glutamine + 4-Methylthio-2-oxobutanoic acid <=> 2-Oxoglutaramate + L-Methionine (R12507, EC 2.6.1.117). Catalysed by L-glutamine---4-(methylsulfanyl)-2-oxobutanoate aminotransferase: LKI_02980.
- Methanethiol => L-Methionine. O-Acetyl-L-homoserine + Methanethiol <=> L-Methionine + Acetate (R00651, EC 2.5.1.49). Catalysed by O-acetylhomoserine (thiol)-lyase: LKI_07120.
- L-Homocysteine => L-Methionine. S-Methyl-L-methionine + L-Homocysteine <=> 2 L-Methionine (R11063, EC 2.1.1.10). Catalysed by homocysteine S-methyltransferase: LKI_02250.
- L-Homoserine => O-Acetyl-L-homoserine. Acetyl-CoA + L-Homoserine <=> CoA + O-Acetyl-L-homoserine (R01776, EC 2.3.1.31). Catalysed by homoserine O-succinyltransferase/O-acetyltransferase: LKI_07095.
- O-Acetyl-L-homoserine => L-Homocysteine. O-Acetyl-L-homoserine + Hydrogen sulfide <=> L-Homocysteine + Acetate (R01287, EC 2.5.1.49). Catalysed by O-acetylhomoserine (thiol)-lyase: LKI_07120.
- O-Acetyl-L-homoserine => L-Homocysteine. O-Acetyl-L-homoserine + Thiosulfate + Thioredoxin + H+ <=> L-Homocysteine + Sulfite + Thioredoxin disulfide + Acetate (R02026). Catalysed by cystathionine gamma-synthase: LKI_07100; O-acetylhomoserine (thiol)-lyase: LKI_07120.
- O-Acetyl-L-homoserine => L-Cystathionine. O-Acetyl-L-homoserine + L-Cysteine <=> L-Cystathionine + Acetate (R03217, EC 2.5.1.48). Catalysed by cystathionine gamma-synthase: LKI_07100.
- O-Succinyl-L-homoserine => 2-Oxobutanoate. O-Succinyl-L-homoserine + H2O <=> 2-Oxobutanoate + Succinate + Ammonia (R00999, EC 2.5.1.48). Catalysed by cystathionine gamma-synthase: LKI_07100.
- 2-Oxobutanoate <=> (S)-2-Aminobutanoate. (S)-2-Aminobutanoate + 2-Oxoglutarate <=> 2-Oxobutanoate + L-Glutamate (R10991, EC 2.6.1.42). Catalysed by branched-chain amino acid aminotransferase: LKI_09360.
- (S)-2-Aminobutanoate => gamma-L-Glutamyl-L-2-aminobutyrate. ATP + L-Glutamate + (S)-2-Aminobutanoate <=> ADP + Orthophosphate + gamma-L-Glutamyl-L-2-aminobutyrate (R10993, EC 6.3.2.2). Catalysed by glutamate---cysteine ligase: LKI_03690.
- O-Succinyl-L-homoserine => L-Homocysteine. O-Succinyl-L-homoserine + Hydrogen sulfide <=> L-Homocysteine + Succinate (R01288, EC 2.5.1.48). Catalysed by cystathionine gamma-synthase: LKI_07100.
- Mercaptopyruvate => 3-Mercaptolactate. 3-Mercaptolactate + NAD+ <=> Mercaptopyruvate + NADH + H+ (R03104, EC 1.1.1.27). Catalysed by L-lactate dehydrogenase: LKI_06135.
- O-Phospho-L-serine <=> 3-Phosphonooxypyruvate. O-Phospho-L-serine + 2-Oxoglutarate <=> 3-Phosphonooxypyruvate + L-Glutamate (R04173, EC 2.6.1.52). Catalysed by phosphoserine aminotransferase: LKI_02160.
- 3-Phosphonooxypyruvate <=> 3-Phospho-D-glycerate. 3-Phospho-D-glycerate + NAD+ <=> 3-Phosphonooxypyruvate + NADH + H+ (R01513, EC 1.1.1.95). Catalysed by D-3-phosphoglycerate dehydrogenase / 2-oxoglutarate reductase: LKI_02155, LKI_02870.
- O-Phospho-L-serine => L-Cysteine. O-Phospho-L-serine + Hydrogen sulfide <=> L-Cysteine + Orthophosphate (R07274, EC 2.5.1.47). Catalysed by cysteine synthase: LKI_03395.
- L-Methionine S-oxide => L-Methionine. L-Methionine + Thioredoxin disulfide + H2O <=> L-Methionine S-oxide + Thioredoxin (R02025, EC 1.8.4.14). Catalysed by L-methionine (R)-S-oxide reductase: LKI_02775.

Modules complete in this genome:
- Cysteine biosynthesis, serine => cysteine (M00021)
